Folate biosynthesis in Atribacter laminatus RT761

Genome GCF_015775515.1 (Other_Bacteria); 2 of 9 orthologous groups present.

- NIF3, GTP cyclohydrolase II (COG0327; EC 3.5.4.16): RT761_RS00970 (WP_218112231.1, 373 aa)
- FolC, Folylpolyglutamate synthase/Dihydrofolate synthase (COG0285; EC 6.3.2.12;EC 6.3.2.17): RT761_RS10840 (WP_218111441.1, 444 aa)
Not found in this genome: FolE (COG0302), FolE2 (COG1469), PhoA (COG1785), FolB (COG1539), FolK (COG0801), FolP (COG0294), FolA (COG0262)
